EMBL GEMs Candidatus Kinetoplastibacterium blastocrithidii ex Strigomonas culicis: Pentose phosphate pathway
Organism: Candidatus Kinetoplastibacterium blastocrithidii ex Strigomonas culicis
7 reactions and 5 genes.
The model file names no subsystems; reactions are grouped by the subsystem or pathway that their identifiers have in BiGG, VMH, KEGG or MetaCyc, so a group may be only a fragment of its pathway.

- Alpha-D-Ribose 5-phosphate <=> D-Ribulose 5-phosphate in the cytosol. Ribose-5-phosphate isomerase (EC 5.3.1.6), encoded by WP_015238259.1.
- D-Ribulose 5-phosphate <=> D-Xylulose 5-phosphate in the cytosol. Ribulose 5-phosphate 3-epimerase (EC 5.1.3.1), encoded by WP_015237768.1.
- Alpha-D-Ribose 5-phosphate + D-Xylulose 5-phosphate <=> Glyceraldehyde 3-phosphate + Sedoheptulose 7-phosphate in the cytosol. Transketolase (EC 2.2.1.1), encoded by WP_015237846.1.
- Glyceraldehyde 3-phosphate + Sedoheptulose 7-phosphate <=> D-Erythrose 4-phosphate + D-Fructose 6-phosphate in the cytosol. Transaldolase (EC 2.2.1.2), encoded by WP_015237861.1.
- Sedoheptulose 1,7-bisphosphate <=> Dihydroxyacetone phosphate + D-Erythrose 4-phosphate in the cytosol. Sedoheptulose 1,7-bisphosphate D-glyceraldehyde-3-phosphate-lyase (EC 4.1.2.13), encoded by WP_015237850.1.
- D-Erythrose 4-phosphate + D-Xylulose 5-phosphate <=> D-Fructose 6-phosphate + Glyceraldehyde 3-phosphate in the cytosol. Transketolase (EC 2.2.1.1), encoded by WP_015237846.1.
- ATP + Sedoheptulose 7-phosphate => ADP + H+ + Sedoheptulose 1,7-bisphosphate in the cytosol. Phosphofructokinase (s7p) (EC 2.7.1.11), no gene assigned.